Glutamate metabolism in Desulfovibrio fructosivorans JJ
Subsystem of EMBL GEMs Desulfovibrio fructosivorans JJ, a genome-scale metabolic model of Desulfovibrio fructosivorans JJ. It holds 3 reactions and 6 genes.
The model file names no subsystems; reactions are grouped by the subsystem or pathway that their identifiers have in BiGG, VMH, KEGG or MetaCyc, so a group may be only a fragment of its pathway.

1. Glutamine synthetase (GLNS), EC 6.3.1.2
   ATP + L-Glutamate + Ammonium => ADP + L-Glutamine + H+ + Phosphate  (cytosol)
   Genes: WP_005990643.1 or WP_005995998.1

2. Glutamate synthase (NADPH) (GLUSy), EC 1.4.1.13
   2-Oxoglutarate + L-Glutamine + H+ + NADPH => 2 L-Glutamate + NADP+  (cytosol)
   Genes: WP_005991644.1 and WP_005992656.1

3. Glutamate Decarboxylase (GLUDC), EC 4.1.1.15
   L-Glutamate + H+ => 4-Aminobutanoate + CO2  (cytosol)
   Genes: WP_005993725.1 or WP_005994837.1